Lysine biosynthesis in Bacillus bogoriensis ATCC BAA 922
Subsystem of EMBL GEMs Bacillus bogoriensis ATCC BAA 922, a genome-scale metabolic model of Bacillus bogoriensis ATCC BAA 922. It holds 3 reactions and 2 genes.
The model file names no subsystems; reactions are grouped by the subsystem or pathway that their identifiers have in BiGG, VMH, KEGG or MetaCyc, so a group may be only a fragment of its pathway.

1. L-2,3,4,5-tetrahydrodipicolinate N2-acetyltransferase (THPAT), EC 2.3.1.89
   Acetyl-CoA + H2O + 2,3,4,5-Tetrahydrodipicolinate => CoA + N-Acetyl-L-2-amino-6-oxopimelate  (cytosol)
   Genes: WP_026672555.1

2. E N-acetyl-L,L-diaminopimelate aminotransferase (ADAPAT), EC 2.6.1.-
   L-Glutamate + N-Acetyl-L-2-amino-6-oxopimelate <=> 2-Oxoglutarate + N6-Acetyl-LL-2,6-diaminoheptanedioate  (cytosol)
   Genes: WP_035179214.1

3. N-acetyl-L,L-diaminopimelate deacetylase (DAPDA), EC 3.5.1.47
   H2O + N6-Acetyl-LL-2,6-diaminoheptanedioate <=> LL-2,6-Diaminoheptanedioate + Acetate  (cytosol)